alpha-Linolenic acid metabolism - Pseudomonas monteilii SB3078
KEGG pathway pmon00592
Organism: Pseudomonas monteilii SB3078 (Prokaryotes > Bacteria > other Gammaproteobacteria > Pseudomonas)
Genes are placed on KEGG's reference pathway by orthology. The organism may not use every step.
Class: Metabolism > Lipid metabolism

Reactions:
* 3-Oxo-OPC8-CoA => OPC6-CoA. OPC6-CoA + Acetyl-CoA <=> CoA + 3-Oxo-OPC8-CoA (R07891, EC 2.3.1.16). Catalysed by acetyl-CoA acyltransferase: fadA (X969_06570).
* 3-Oxo-OPC6-CoA => OPC4-CoA. OPC4-CoA + Acetyl-CoA <=> CoA + 3-Oxo-OPC6-CoA (R07895, EC 2.3.1.16). Catalysed by acetyl-CoA acyltransferase: fadA.
* 3-Oxo-OPC4-CoA => (+)-7-Isojasmonic acid CoA. (+)-7-Isojasmonic acid CoA + Acetyl-CoA <=> CoA + 3-Oxo-OPC4-CoA (R07899, EC 2.3.1.16). Catalysed by acetyl-CoA acyltransferase: fadA.
